Organism: Patagioenas fasciata monilis. Proteins placed by automatic annotation (unreviewed entries).

Sub-pathway: D-glyceraldehyde 3-phosphate and acetaldehyde from 2-deoxy-alpha-D-ribose 1-phosphate
Step 2 of 2: deoxyribose-phosphate aldolase (EC 4.1.2.4). Genes: DERA (AV530_009724, A0A1V4JH82)
  2-deoxy-D-ribose 5-phosphate = D-glyceraldehyde 3-phosphate + acetaldehyde [RHEA:12821]

Pathway: 2-deoxy-D-ribose 1-phosphate degradation (carbohydrate degradation) in Patagioenas fasciata monilis.
